FAD biosynthesis in Thermoanaerobacter thermocopriae

Class: Cofactor biosynthesis. Proteins placed by automatic annotation (unreviewed entries).

Sub-pathway: FAD from FMN
Step 1 of 1: FAD synthase (EC 2.7.7.2); riboflavin kinase (EC 2.7.1.26). Genes: Thit_1183 (D3T915)
  FMN + ATP + H(+) = FAD + diphosphate [RHEA:17237]
  riboflavin + ATP = FMN + ADP + H(+) [RHEA:14357]
